3-chlorocatechol degradation in Achromobacter animicus

Class: Aromatic compound metabolism. Proteins placed by automatic annotation (unreviewed entries).

Other members. Genes: catB (LMG26690_01728, A0A6S7ATG1)
